Chorismate biosynthesis in Acetobacter pomorum

Class: Metabolic intermediate biosynthesis. Proteins placed by automatic annotation (unreviewed entries).

Sub-pathway: chorismate from D-erythrose 4-phosphate and phosphoenolpyruvate
Step 2 of 7: 3-dehydroquinate synthase (EC 4.2.3.4); shikimate kinase (EC 2.7.1.71). Genes: aroK (CSR02_07330, A0A2G4RD71)
  7-phospho-2-dehydro-3-deoxy-D-arabino-heptonate = 3-dehydroquinate + phosphate [RHEA:21968]
  shikimate + ATP = 3-phosphoshikimate + ADP + H(+) [RHEA:13121]
Step 3 of 7: 3-dehydroquinate dehydratase (EC 4.2.1.10). Genes: aroQ (CSR02_02125, A0A2G4REQ6)
  3-dehydroquinate = 3-dehydroshikimate + H2O [RHEA:21096]
Step 4 of 7: shikimate dehydrogenase (NADP(+)) (EC 1.1.1.25). Genes: aroE (CSR02_10205, A0A2G4RA08)
  shikimate + NADP(+) = 3-dehydroshikimate + NADPH + H(+) [RHEA:17737]
Step 6 of 7: 3-phosphoshikimate 1-carboxyvinyltransferase (EC 2.5.1.19). Genes: aroA (CSR02_15350, A0A2G4R823)
  3-phosphoshikimate + phosphoenolpyruvate = 5-O-(1-carboxyvinyl)-3-phosphoshikimate + phosphate [RHEA:21256]
Step 7 of 7: chorismate synthase (EC 4.2.3.5). Genes: aroC (CSR02_11635, A0A2G4RAS9)
  5-O-(1-carboxyvinyl)-3-phosphoshikimate = chorismate + phosphate [RHEA:21020]
